KDO(2)-lipid A biosynthesis in Candidatus Accumulibacter regalis

Class: Glycolipid biosynthesis. Proteins placed by automatic annotation (unreviewed entries).

Other members. Genes: acpP (AW11_03060, A0A011NU58)
